L-proline degradation into L-glutamate in Actinacidiphila guanduensis

Class: Amino-acid degradation. Proteins placed by automatic annotation (unreviewed entries).

Sub-pathway: L-glutamate from L-proline
Step 1 of 2: proline dehydrogenase (EC 1.5.5.2). Genes: SAMN05216259_12316 (A0A1H0RMD6)
  L-proline + a quinone = (S)-1-pyrroline-5-carboxylate + a quinol + H(+) [RHEA:23784]
Step 2 of 2: L-glutamate gamma-semialdehyde dehydrogenase (EC 1.2.1.88). Genes: SAMN05216259_12315 (A0A1H0RMC2)
  L-glutamate 5-semialdehyde + NAD(+) + H2O = L-glutamate + NADH + 2 H(+) [RHEA:30235]
